One subsystem of 1445614.3 (emmamglass/ProbioticsAndWomensHealth), a genome-scale metabolic model of Actinotignum sanguinis: 6 reactions and 7 genes.
The model file names no subsystems; reactions are grouped by the subsystem or pathway that their identifiers have in BiGG, VMH, KEGG or MetaCyc, so a group may be only a fragment of its pathway.
The model names genes by KEGG entries, such as slac:SKTS_14590. These are probably homologs, not this organism's own genes.

- UDP-N-acetylmuramoyl-L-alanyl-D-glutamyl-L-lysine + ATP + Ala-Ala ⇌ UDP-N-acetylmuramoyl-L-alanyl-D-glutamyl-L-lysyl-D-alanyl-D-alanine + ADP + Phosphate + H+ in the cytosol. Udp-N-Acetylmuramoyl-L-Alanyl-D-Glutamyl-L-Lysine:Alanyl-D-Alanine Ligase (Adp-Forming) (EC 6.3.2.10), encoded by slac:SKTS_14590 or asg:FB03_00900 or hmo:HM1_1592.
- Bactoprenyl diphosphate + H2O → Phosphate + 2 H+ + Undecaprenylphosphate in the cytosol. Undecaprenyl-diphosphate phosphohydrolase (EC 3.6.1.27), encoded by asg:FB03_01890.
- UDPMurAc(oyl-L-Ala-D-gamma-Glu-L-Lys-D-Ala-D-Ala) + Undecaprenylphosphate ⇌ MurAc(oyl-L-Ala-D-gamma-Glu-L-Lys-D-Ala-D-Ala)-diphospho- undecaprenol + UMP in the cytosol. Udpmurac(Oyl-L-Ala-D-Gamma-Glu-L-Lys-D-Ala-D-Ala):Undecaprenyl-Phosphate Phospho-N-Acetylmuramoyl-Pentapeptide-Transferase (EC 2.7.8.13), encoded by asg:FB03_00905.
- Undecaprenylphosphate + UDP-N-acetylmuramoyl-L-alanyl-D-glutamyl-6-carboxy-L-lysyl-D-alanyl- D-alanine ⇌ UMP + Undecaprenyl-diphospho-N-acetylmuramoyl-L-alanyl-D-glutamyl-meso-2-6-diaminopimeloyl-D-alanyl-D-alanine in the cytosol. Udp-N-Acetylmuramoyl-L-Alanyl-Gamma-D-Glutamyl-Meso-2,6-Diaminopimeloyl-D-Alanyl-D-Alanine:Undecaprenyl-Phosphate Phospho-N-Acetylmuramoyl-Pentapeptide-Transferase (EC 2.7.8.13), encoded by asg:FB03_00905.
- Undecaprenyl-diphospho-N-acetylmuramoyl-L-alanyl-D-glutamyl-meso-2-6-diaminopimeloyl-D-alanyl-D-alanine + UDP-N-acetylglucosamine ⇌ Undecaprenyl-diphospho-N-acetylmuramoyl--N-acetylglucosamine-L-ala-D-glu-meso-2-6-diaminopimeloyl-D-ala-D-ala + UDP in the cytosol. Udp-N-Acetyl-D-Glucosamine:Undecaprenyl-Diphospho-N-Acetylmuramoyl-L-Alanyl-Gamma-D-Glutamyl-Meso-2,6-Diaminopimeloyl-D-Alanyl-D-Alanine 4-Beta-N-Acetylglucosaminlytransferase (EC 2.4.1.227), encoded by lxy:O159_16300 or asg:FB03_00920.
- MurAc(oyl-L-Ala-D-gamma-Glu-L-Lys-D-Ala-D-Ala)-diphospho- undecaprenol + UDP-N-acetylglucosamine ⇌ Undecaprenyl-diphospho-N-acetylmuramoyl-(N-acetylglucosamine)-L-alanyl-gamma-D-glutamyl-L-lysyl-D-alanyl-D-alanine + UDP in the cytosol. Udp-N-Acetyl-D-Glucosamine:N-Acetyl-Alpha-D-Muramyl(Oyl-L-Ala-Gamma-D-Glu-L-Lys-D-Ala-D-Ala)-Diphosphoundecaprenol 4-Beta-N-Acetylglucosaminlytransferase (EC 2.4.1.227), encoded by lxy:O159_16300 or asg:FB03_00920.

Subsystem: Peptidoglycan biosynthesis